# Amino sugar and nucleotide sugar metabolism - Paraneptunicella aestuarii
KEGG pathway paew00520
Organism: Paraneptunicella aestuarii (Prokaryotes > Bacteria > other Gammaproteobacteria > Paraneptunicella)
Projected from a reference pathway through KEGG orthologs, so not all of it need apply to this organism.
Class: Metabolism > Glycan biosynthesis and metabolism

## UDP-MurNAc biosynthesis, Fru-6P => UDP-MurNAc (module M00995, complete in this genome)
1. D-Fructose 6-phosphate => D-Glucosamine 6-phosphate. L-Glutamine + D-Fructose 6-phosphate <=> L-Glutamate + D-Glucosamine 6-phosphate (R00768, EC 2.6.1.16). Catalysed by glutamine---fructose-6-phosphate transaminase (isomerizing): glmS (KIH87_02185).
2. D-Glucosamine 6-phosphate <=> alpha-D-Glucosamine 1-phosphate. alpha-D-Glucosamine 1-phosphate <=> D-Glucosamine 6-phosphate (R02060, EC 5.4.2.10). Catalysed by phosphoglucosamine mutase: glmM (KIH87_05945).
3. alpha-D-Glucosamine 1-phosphate => N-Acetyl-alpha-D-glucosamine 1-phosphate. Acetyl-CoA + alpha-D-Glucosamine 1-phosphate <=> CoA + N-Acetyl-alpha-D-glucosamine 1-phosphate (R05332, EC 2.3.1.157). Catalysed by bifunctional UDP-N-acetylglucosamine pyrophosphorylase / glucosamine-1-phosphate N-acetyltransferase: glmU (KIH87_02170).
4. N-Acetyl-alpha-D-glucosamine 1-phosphate => UDP-N-acetyl-alpha-D-glucosamine. UTP + N-Acetyl-alpha-D-glucosamine 1-phosphate <=> Diphosphate + UDP-N-acetyl-alpha-D-glucosamine (R00416, EC 2.7.7.23). Catalysed by bifunctional UDP-N-acetylglucosamine pyrophosphorylase / glucosamine-1-phosphate N-acetyltransferase: glmU.
5. UDP-N-acetyl-alpha-D-glucosamine => UDP-N-acetyl-3-(1-carboxyvinyl)-D-glucosamine. Phosphoenolpyruvate + UDP-N-acetyl-alpha-D-glucosamine <=> UDP-N-acetyl-3-(1-carboxyvinyl)-D-glucosamine + Orthophosphate (R00660, EC 2.5.1.7). Catalysed by UDP-N-acetylglucosamine 1-carboxyvinyltransferase: murA (KIH87_17645).
6. UDP-N-acetyl-3-(1-carboxyvinyl)-D-glucosamine => UDP-N-acetylmuramate. UDP-N-acetylmuramate + NAD+ <=> UDP-N-acetyl-3-(1-carboxyvinyl)-D-glucosamine + NADH + H+ (R03191, EC 1.3.1.98). Catalysed by UDP-N-acetylmuramate dehydrogenase: murB (KIH87_17265). Alternatively: UDP-N-acetylmuramate + NADP+ <=> UDP-N-acetyl-3-(1-carboxyvinyl)-D-glucosamine + NADPH + H+ (R03192, EC 1.3.1.98). Catalysed by UDP-N-acetylmuramate dehydrogenase: murB.

## UDP-Glc biosynthesis, Glc => UDP-Glc (module M00549, complete in this genome)
1. alpha-D-Glucose => alpha-D-Glucose 6-phosphate. ATP + alpha-D-Glucose <=> ADP + alpha-D-Glucose 6-phosphate (R01786, EC 2.7.1.2). Catalysed by glucokinase: KIH87_08845. Alternatively: Polyphosphate + alpha-D-Glucose <=> Polyphosphate + alpha-D-Glucose 6-phosphate (R02189, EC 2.7.1.63). Catalysed by polyphosphate glucokinase: KIH87_05255.
2. alpha-D-Glucose 6-phosphate <=> D-Glucose 1-phosphate. D-Glucose 1-phosphate <=> alpha-D-Glucose 6-phosphate (R00959, EC 5.4.2.2). Catalysed by phosphoglucomutase: pgm (KIH87_11030).
3. D-Glucose 1-phosphate <=> UDP-glucose. UTP + D-Glucose 1-phosphate <=> Diphosphate + UDP-glucose (R00289, EC 2.7.7.9). Catalysed by UTP--glucose-1-phosphate uridylyltransferase: galU (KIH87_04835).

## UDP-MurNAc biosynthesis, anhMurNAc => UDP-MurNAc (module M00996, complete in this genome)
1. 1,6-Anhydro-N-acetyl-beta-muramate => N-Acetylmuramic acid 6-phosphate. ATP + 1,6-Anhydro-N-acetyl-beta-muramate + H2O <=> ADP + N-Acetylmuramic acid 6-phosphate (R12755, EC 2.7.1.170). Catalysed by anhydro-N-acetylmuramic acid kinase: KIH87_03110.
2. N-Acetylmuramic acid 6-phosphate => N-Acetylmuramate. N-Acetylmuramic acid 6-phosphate + H2O <=> N-Acetylmuramate + Orthophosphate (R11785, EC 3.1.3.105). Catalysed by N-acetyl-D-muramate 6-phosphate phosphatase: gph (KIH87_08435).
3. N-Acetylmuramate => N-Acetylmuramic acid alpha-1-phosphate. N-Acetylmuramate + ATP <=> N-Acetylmuramic acid alpha-1-phosphate + ADP (R11024, EC 2.7.1.221). Catalysed by N-acetylmuramate 1-kinase: KIH87_04135.
4. N-Acetylmuramic acid alpha-1-phosphate => UDP-N-acetylmuramate. N-Acetylmuramic acid alpha-1-phosphate + UTP <=> UDP-N-acetylmuramate + Diphosphate (R11025, EC 2.7.7.99). Catalysed by N-acetyl-alpha-D-muramate 1-phosphate uridylyltransferase: KIH87_04140.

## UDP-GlcA/GalA biosynthesis, UDP-Glc => UDP-GlcA => UDP-GalA (module M00999, complete in this genome)
1. UDP-glucose => UDP-glucuronate. UDP-glucose + H2O + 2 NAD+ <=> UDP-glucuronate + 2 NADH + 2 H+ (R00286, EC 1.1.1.22). Catalysed by UDPglucose 6-dehydrogenase: KIH87_04830.
2. UDP-glucuronate <=> UDP-D-galacturonate (R01385, EC 5.1.3.6). Catalysed by UDP-glucuronate 4-epimerase: KIH87_04755, KIH87_13195.

## GDP-Man biosynthesis, Fru-6P => GDP-Man (module M01000, partly present)
1. D-Fructose 6-phosphate <=> D-Mannose 6-phosphate. D-Mannose 6-phosphate <=> D-Fructose 6-phosphate (R00772, EC 5.3.1.8). Catalysed by mannose-6-phosphate isomerase: KIH87_01535.
2. D-Mannose 6-phosphate <=> D-Mannose 1-phosphate. Reaction R01818. No gene is listed for this step.
3. D-Mannose 1-phosphate <=> GDP-mannose. GTP + D-Mannose 1-phosphate <=> Diphosphate + GDP-mannose (R00885, EC 2.7.7.13). Catalysed by mannose-1-phosphate guanylyltransferase: KIH87_04045.

## Further reactions
* UDP-glucose <=> UDP-alpha-D-galactose (R00291, EC 5.1.3.2). Catalysed by UDP-glucose 4-epimerase: KIH87_06730.
* UDP-N-acetyl-alpha-D-glucosamine <=> UDP-N-acetyl-D-mannosamine (R00420, EC 5.1.3.14). Catalysed by UDP-N-acetylglucosamine 2-epimerase (non-hydrolysing): wecB (KIH87_04570).
* N-Acetyl-D-glucosamine => N-Acetyl-D-glucosamine 6-phosphate. Protein N(pi)-phospho-L-histidine + N-Acetyl-D-glucosamine <=> Protein histidine + N-Acetyl-D-glucosamine 6-phosphate (R05199, EC 2.7.1.193). Catalysed by sugar PTS system EIIA component: KIH87_10985.
* N-Acetyl-D-glucosamine => N-Acetyl-alpha-D-glucosamine 1-phosphate. N-Acetyl-D-glucosamine + ATP <=> N-Acetyl-alpha-D-glucosamine 1-phosphate + ADP (R08968, EC 2.7.1.162, 2.7.1.-). Catalysed by N-acetylmuramate 1-kinase: KIH87_04135.
* Chitobiose => N-Acetyl-D-glucosamine. Chitobiose + H2O <=> 2 N-Acetyl-D-glucosamine (R00022, EC 3.2.1.52). Catalysed by beta-N-acetylhexosaminidase: nagZ (KIH87_07775).
* N-Acetylmuramate => N-Acetylmuramic acid 6-phosphate. N-Acetylmuramate + Protein N(pi)-phospho-L-histidine <=> N-Acetylmuramic acid 6-phosphate + Protein histidine (R08559, EC 2.7.1.192). Catalysed by sugar PTS system EIIA component: KIH87_10985.
* alpha-D-Glucose 6-phosphate <=> beta-D-Fructose 6-phosphate (R02740, EC 5.3.1.9). Catalysed by glucose-6-phosphate isomerase: pgi (KIH87_05310).
* alpha-D-Glucose 6-phosphate <=> D-Fructose 6-phosphate (R13199, EC 5.3.1.9). Catalysed by glucose-6-phosphate isomerase: pgi.
* D-Glucose 1-phosphate <=> ADP-glucose. ATP + D-Glucose 1-phosphate <=> Diphosphate + ADP-glucose (R00948, EC 2.7.7.27). Catalysed by glucose-1-phosphate adenylyltransferase: glgC (KIH87_01740), glgC (KIH87_14075).
* D-Fructose => D-Fructose 6-phosphate. ATP + D-Fructose <=> ADP + D-Fructose 6-phosphate (R00760, EC 2.7.1.4). Catalysed by fructokinase: KIH87_02330.
* D-Glucose => alpha-D-Glucose 6-phosphate. Protein N(pi)-phospho-L-histidine + D-Glucose <=> Protein histidine + alpha-D-Glucose 6-phosphate (R02738, EC 2.7.1.199). Catalysed by sugar PTS system EIIA component: KIH87_10985.

## Compounds on the reference map, across all species
UDP-glucose; D-Glucose; UDP-N-acetyl-alpha-D-glucosamine; UDP-alpha-D-galactose; D-Fructose 6-phosphate; D-Fructose; GDP-mannose; D-Glucose 1-phosphate; N-Acetyl-D-glucosamine; D-Mannose; UDP-glucuronate; D-Xylose; UDP-D-xylose; D-Glucuronate; UDP-N-acetyl-D-galactosamine; D-Arabinose; L-Arabinose; alpha-D-Glucose; D-Mannose 6-phosphate; GDP-L-fucose; D-Glucosamine; D-Galacturonate; D-Glucosamine 6-phosphate; N-Acetyl-D-glucosamine 6-phosphate; GDP-glucose; alpha-D-Galactose 1-phosphate; Chitin; ADP-glucose; CDP-glucose; UDP-D-galacturonate; D-Mannose 1-phosphate; N-Acetyl-D-mannosamine; alpha-D-Glucose 6-phosphate; Pectin; Chitosan; dTDP-glucose; UDP-L-arabinose; GDP-D-mannuronate; alpha-D-Galactose; L-Fucose; UDP-N-acetylmuramate; N-Acetyl-D-galactosamine; UDP-N-acetyl-D-mannosamine; UDP-apiose; Chitobiose; D-Galactosamine; GDP-L-galactose; 1,4-beta-D-Xylan; Arabinan; N-Acetylmuramate; L-Fucose 1-phosphate; UDP-alpha-D-galactofuranose; alpha-D-Xylose 1-phosphate; beta-L-Arabinose 1-phosphate; 1-Phospho-alpha-D-galacturonate; N-Acetyl-D-mannosamine 6-phosphate; N-Acetyl-alpha-D-glucosamine 1-phosphate; UDP-N-acetyl-3-(1-carboxyvinyl)-D-glucosamine; D-Glucuronate 1-phosphate; D-Glucosaminide; alpha-D-Glucosamine 1-phosphate; N-Acetyl-D-galactosamine 6-phosphate; D-Galactosamine 6-phosphate; UDP-6-sulfoquinovose; GDP-L-gulose; alpha-D-Arabinopyranose 1-phosphate; N-Acetylmuramic acid 6-phosphate; GDP-D-arabinopyranose; N-Acetyl-alpha-D-galactosamine 1-phosphate; UDP-L-arabinofuranose; 1,6-Anhydro-N-acetyl-beta-muramate; N-Acetylmuramic acid alpha-1-phosphate; alpha-D-Galactosamine 1-phosphate

## Modules complete in this genome
* UDP-Glc biosynthesis, Glc => UDP-Glc (M00549)
* UDP-GlcNAc biosynthesis, prokaryotes, Fru-6P => UDP-GlcNAc (M00909)
* UDP-MurNAc biosynthesis, Fru-6P => UDP-MurNAc (M00995)
* UDP-GlcA/GalA biosynthesis, UDP-Glc => UDP-GlcA => UDP-GalA (M00999)
* UDP-MurNAc biosynthesis, anhMurNAc => UDP-MurNAc (M00996)

## Related pathways
* Glycolysis / Gluconeogenesis; Pentose and glucuronate interconversions; Fructose and mannose metabolism; Galactose metabolism; Ascorbate and aldarate metabolism; Starch and sucrose metabolism; Streptomycin biosynthesis; Polyketide sugar unit biosynthesis; Acarbose and validamycin biosynthesis; Lipopolysaccharide biosynthesis; Biosynthesis of various nucleotide sugars; Peptidoglycan biosynthesis
